# Cyanoamino acid metabolism - Dyella thiooxydans
KEGG pathway dtx00460
Organism: Dyella thiooxydans (Prokaryotes > Bacteria > other Gammaproteobacteria > Dyella)
Genes are placed on KEGG's reference pathway by orthology. The organism may not use every step.
Class: Metabolism > Metabolism of other amino acids

[Reactions]
  L-Asparagine => L-Aspartate. L-Asparagine + H2O <=> L-Aspartate + Ammonia (R00485, EC 3.5.1.1). Catalysed by L-asparaginase: ATSB10_19680; L-asparaginase / beta-aspartyl-peptidase: ATSB10_21410.
  3-Cyano-L-alanine => gamma-Glutamyl-beta-cyanoalanine. 3-Cyano-L-alanine + L-Glutamate <=> gamma-Glutamyl-beta-cyanoalanine + H2O (R03970, EC 2.3.2.2). Catalysed by gamma-glutamyltranspeptidase / glutathione hydrolase: ATSB10_16240.
  3-Aminopropiononitrile => gamma-Glutamyl-beta-aminopropiononitrile. 3-Aminopropiononitrile + L-Glutamate <=> gamma-Glutamyl-beta-aminopropiononitrile + H2O (R03971, EC 2.3.2.2). Catalysed by gamma-glutamyltranspeptidase / glutathione hydrolase: ATSB10_16240.
  Dhurrin => (S)-4-Hydroxymandelonitrile. Dhurrin + H2O <=> (S)-4-Hydroxymandelonitrile + beta-D-Glucose (R10035, EC 3.2.1.21). Catalysed by beta-glucosidase: ATSB10_09950, ATSB10_14000, ATSB10_14740, ATSB10_27870, ATSB10_28150; beta-glucosidase: ATSB10_26060.
  Glycine <=> L-Serine. 5,10-Methylenetetrahydrofolate + Glycine + H2O <=> Tetrahydrofolate + L-Serine (R00945, EC 2.1.2.1). Catalysed by glycine hydroxymethyltransferase: ATSB10_21950.
  Prunasin => Mandelonitrile. Prunasin + H2O <=> Mandelonitrile + D-Glucose (R02558, EC 3.2.1.21). Catalysed by beta-glucosidase: ATSB10_09950, ATSB10_14000, ATSB10_14740, ATSB10_27870, ATSB10_28150; beta-glucosidase: ATSB10_26060.
  Amygdalin => Prunasin. Prunasin + D-Glucose <=> Amygdalin + H2O (R02985, EC 3.2.1.21). Catalysed by beta-glucosidase: ATSB10_09950, ATSB10_14000, ATSB10_14740, ATSB10_27870, ATSB10_28150; beta-glucosidase: ATSB10_26060.
  Lotaustralin => (2R)-2-Hydroxy-2-methylbutanenitrile. Lotaustralin + H2O <=> (2R)-2-Hydroxy-2-methylbutanenitrile + beta-D-Glucose (R10039, EC 3.2.1.21). Catalysed by beta-glucosidase: ATSB10_09950, ATSB10_14000, ATSB10_14740, ATSB10_27870, ATSB10_28150; beta-glucosidase: ATSB10_26060.
  Linamarin => Acetone cyanohydrin. Linamarin + H2O <=> Acetone cyanohydrin + beta-D-Glucose (R10040, EC 3.2.1.21). Catalysed by beta-glucosidase: ATSB10_09950, ATSB10_14000, ATSB10_14740, ATSB10_27870, ATSB10_28150; beta-glucosidase: ATSB10_26060.
